Agmatine biosynthesis in Tatumella morbirosei

Class: Amine and polyamine biosynthesis. Proteins placed by automatic annotation (unreviewed entries).

Sub-pathway: agmatine from L-arginine
Step 1 of 1: arginine decarboxylase (EC 4.1.1.19). Genes: speA (HA49_06495, A0A095VJX2)
  L-arginine + H(+) = agmatine + CO2 [RHEA:17641]
